Alpha-ribazole biosynthesis in Sphingomonas pseudosanguinis

Class: Nucleoside biosynthesis. Proteins placed by automatic annotation (unreviewed entries).

Sub-pathway: alpha-ribazole from 5,6-dimethylbenzimidazole
Step 1 of 2: nicotinate-nucleotide--dimethylbenzimidazole phosphoribosyltransferase (EC 2.4.2.21). Genes: cobT (GGR48_003085, A0A7W6AB69)
  5,6-dimethylbenzimidazole + nicotinate beta-D-ribonucleotide = alpha-ribazole 5'-phosphate + nicotinate + H(+) [RHEA:11196]
